Organism: Meiothermus granaticius NBRC 107808. Proteins placed by automatic annotation (unreviewed entries).

Member: phosphoenolpyruvate carboxykinase (GTP) (EC 4.1.1.32). Genes: pckG (Mgrana_00661, A0A399FCF6)
  oxaloacetate + GTP = phosphoenolpyruvate + GDP + CO2 [RHEA:10388]
Member: pyruvate, water dikinase (EC 2.7.9.2). Genes: ppsA (Mgrana_00277, A0A399FAR3)
  pyruvate + ATP + H2O = phosphoenolpyruvate + AMP + phosphate + 2 H(+) [RHEA:11364]
Member: glucose-6-phosphate isomerase (EC 5.3.1.9). Genes: pgi (Mgrana_00663, A0A399F9R3)
  alpha-D-glucose 6-phosphate = beta-D-fructose 6-phosphate [RHEA:11816]
Member: triose-phosphate isomerase (EC 5.3.1.1). Genes: tpiA (Mgrana_02034, A0A399F5X3)
  D-glyceraldehyde 3-phosphate = dihydroxyacetone phosphate [RHEA:18585]

Pathway: gluconeogenesis (carbohydrate biosynthesis) in Meiothermus granaticius NBRC 107808.
